# Peroxisome - Luteibacter aegosomatis
KEGG pathway laeg04146
Organism: Luteibacter aegosomatis (Prokaryotes > Bacteria > other Gammaproteobacteria > Luteibacter)
Derived from the reference map by orthology, which does not show that the pathway is active here.
Only part of this genome's gene assignments is listed here.
Class: Cellular Processes > Transport and catabolism

Genes:
L2Y94_07630: hydroxymethylglutaryl-CoA lyase [K01640; EC 4.1.3.4]
L2Y94_10910: AMP-binding protein [K01897; EC 6.2.1.3]
nudC (L2Y94_01280): NAD+ diphosphatase [K03426; EC 3.6.1.22]
L2Y94_00300: catalase [K03781; EC 1.11.1.6]
L2Y94_15680: superoxide dismutase [Fe] [K04564; EC 1.15.1.1]
sodC (L2Y94_09270): superoxide dismutase, Cu-Zn family [K04565; EC 1.15.1.1]
